MapMan bin: Protein modification > phosphorylation > TKL protein kinase superfamily > receptor-like protein kinase (RLCK-XV)
Species: Arabidopsis thaliana
Database: MapMan bin assignment (PLAZA 5.0)
Identifier: 18.4.1.44
Parent bin: Protein modification > phosphorylation > TKL protein kinase superfamily

Genes assigned to this bin (2):
- AT1G52540 (Protein kinase superfamily protein)
- AT3G15890 (Protein kinase superfamily protein)
